# Cell cycle organisation > mitosis and meiosis > metaphase to anaphase transition > Anaphase-Promoting Complex/Cyclosome (APC/C)-dependent ubiquitination > APC/C E3 ubiquitin protein ligase complex > arc lamp subcomplex > component APC7

Organism: Aquilegia oxysepala
Source: MapMan bin assignment (PLAZA 5.0)

Genes assigned to this bin (1):
- Aqoxy5G00678

Identifier: 13.3.3.1.1.2.3
Parent bin: Cell cycle organisation > mitosis and meiosis > metaphase to anaphase transition > Anaphase-Promoting Complex/Cyclosome (APC/C)-dependent ubiquitination > APC/C E3 ubiquitin protein ligase complex > arc lamp subcomplex
